Transport, Inner Membrane in Lactobacillus backii TMW 1 1989
Subsystem of EMBL GEMs Lactobacillus backii TMW 1 1989, a genome-scale metabolic model of Lactobacillus backii TMW 1 1989. It holds 64 reactions and 22 genes.
The model file names no subsystems; reactions are grouped by the subsystem or pathway that their identifiers have in BiGG, VMH, KEGG or MetaCyc, so a group may be only a fragment of its pathway.

- 1,2-Diacyl-sn-glycerol (didodecanoyl, n-C12:0) [periplasm] => 1,2-Diacyl-sn-glycerol (didodecanoyl, n-C12:0) [cytosol]. 1,2 diacylglycerol transport via flipping (periplasm to cytoplasm, n-C12:0), no gene assigned.
- 1,2-Diacyl-sn-glycerol (ditetradecanoyl, n-C14:0) [periplasm] => 1,2-Diacyl-sn-glycerol (ditetradecanoyl, n-C14:0) [cytosol]. 1,2 diacylglycerol transport via flipping (periplasm to cytoplasm, n-C14:0), no gene assigned.
- 1,2-Diacyl-sn-glycerol (dihexadecanoyl, n-C16:0) [periplasm] => 1,2-Diacyl-sn-glycerol (dihexadecanoyl, n-C16:0) [cytosol]. 1,2 diacylglycerol transport via flipping (periplasm to cytoplasm, n-C16:0), no gene assigned.
- 1,2-Diacyl-sn-glycerol (dioctadecanoyl, n-C18:0) [periplasm] => 1,2-Diacyl-sn-glycerol (dioctadecanoyl, n-C18:0) [cytosol]. 1,2 diacylglycerol transport via flipping (periplasm to cytoplasm, n-C18:0), no gene assigned.
- 1,2-Diacyl-sn-glycerol (dioctadec-11-enoyl, n-C18:1) [periplasm] => 1,2-Diacyl-sn-glycerol (dioctadec-11-enoyl, n-C18:1) [cytosol]. 1,2 diacylglycerol transport via flipping (periplasm to cytoplasm, n-C18:1), no gene assigned.
- 2-Acyl-sn-glycero-3-phosphoethanolamine (n-C12:0) [periplasm] => 2-Acyl-sn-glycero-3-phosphoethanolamine (n-C12:0) [cytosol]. 2-Acyl-sn-glycero-3-phosphoethanolamine (n-C12:0) transporter via facilitated diffusion (periplasm), no gene assigned.
- 2-Acyl-sn-glycero-3-phosphoethanolamine (n-C14:0) [periplasm] => 2-Acyl-sn-glycero-3-phosphoethanolamine (n-C14:0) [cytosol]. 2-Acyl-sn-glycero-3-phosphoethanolamine (n-C14:0) transporter via facilitated diffusion (periplasm), no gene assigned.
- 2-Acyl-sn-glycero-3-phosphoethanolamine (n-C16:0) [periplasm] => 2-Acyl-sn-glycero-3-phosphoethanolamine (n-C16:0) [cytosol]. 2-Acyl-sn-glycero-3-phosphoethanolamine (n-C16:0) transporter via facilitated diffusion (periplasm), no gene assigned.
- 2-Acyl-sn-glycero-3-phosphoethanolamine (n-C16:1) [periplasm] => 2-Acyl-sn-glycero-3-phosphoethanolamine (n-C16:1) [cytosol]. 2-Acyl-sn-glycero-3-phosphoethanolamine (n-C16:1) transporter via facilitated diffusion (periplasm), no gene assigned.
- 2-Acyl-sn-glycero-3-phosphoethanolamine (n-C18:0) [periplasm] => 2-Acyl-sn-glycero-3-phosphoethanolamine (n-C18:0) [cytosol]. 2-Acyl-sn-glycero-3-phosphoethanolamine (n-C18:0) transporter via facilitated diffusion (periplasm), no gene assigned.
- 2-Acyl-sn-glycero-3-phosphoglycerol (n-C18:0) [periplasm] => 2-Acyl-sn-glycero-3-phosphoglycerol (n-C18:0) [cytosol]. 2-Acyl-sn-glycero-3-phosphoglycerol (n-C18:0) transporter via facilitated diffusion (periplasm), no gene assigned.
- H+ [periplasm] + 3-Oxoadipate [periplasm] <=> H+ [cytosol] + 3-Oxoadipate [cytosol]. 3OXOADPt LPAREN pp RPAREN, no gene assigned.
- H+ [periplasm] + 4-Hydroxyphenylacetate [periplasm] => H+ [cytosol] + 4-Hydroxyphenylacetate [cytosol]. 4 hydroxyphenylacetate transport in via proton symport periplasm, encoded by AYR53_RS00210 [WP_068280017_1].
- L-Arabinose [cytosol] + H+ [periplasm] => H+ [cytosol] + L-Arabinose [periplasm]. L-arabinose transport via proton antiport (periplasm), encoded by AYR53_RS01990 [WP_068279637_1].
- L-Aspartate [periplasm] + H+ [periplasm] => L-Aspartate [cytosol] + H+ [cytosol]. L-aspartate transport in via proton symport (periplasm), encoded by WP_068223503.1 or AYR53_RS09050 [WP_068280662_1].
- ATP [cytosol] + H2O [cytosol] + Calcium [periplasm] => ADP [cytosol] + Calcium [cytosol] + H+ [cytosol] + Phosphate [cytosol]. Calcium transport via ABC system (periplasm) (EC 3.6.3.8), encoded by AYR53_RS03520 [WP_068279375_1] or AYR53_RS01925 [WP_068279644_1].
- ATP [cytosol] + H2O [cytosol] + D-Carnitine [periplasm] => ADP [cytosol] + D-Carnitine [cytosol] + H+ [cytosol] + Phosphate [cytosol]. D-carnitine transport via ABC system (periplasm), no gene assigned.
- D-Carnitine [periplasm] + H+ [periplasm] <=> D-Carnitine [cytosol] + H+ [cytosol]. D-carnitine outward transport (H+ antiport), encoded by AYR53_RS01730 [WP_068226139_1].
- L-Carnitine [periplasm] + H+ [periplasm] <=> L-Carnitine [cytosol] + H+ [cytosol]. L-carnitine outward transport (H+ antiport), encoded by AYR53_RS01730 [WP_068226139_1].
- H+ [periplasm] + D Arabinose [cytosol] => H+ [cytosol] + D Arabinose [periplasm]. D-arabinose transport via proton antiport (periplasm), encoded by AYR53_RS01990 [WP_068279637_1] or ccpA [WP_068280872_1].
- 2 Phosphate [cytosol] + D-Fructose 6-phosphate [periplasm] => D-Fructose 6-phosphate [cytosol] + 2 Phosphate [periplasm]. Fructose-6-phosphate transport via phosphate antiport (periplasm), encoded by uhpT [WP_068225762_1].
- Enterochelin [cytosol] + H+ [periplasm] => H+ [cytosol] + Enterochelin [periplasm]. Enterochelin transport (secretion), encoded by AYR53_RS04280 [WP_068225773_1].
- ATP [cytosol] + H2O [cytosol] + Sn-Glycero-3-phosphoethanolamine [periplasm] => ADP [cytosol] + Sn-Glycero-3-phosphoethanolamine [cytosol] + H+ [cytosol] + Phosphate [cytosol]. Sn-glycerol-3-phosphoethanolamine transport via ABC system (periplasm), no gene assigned.
- ATP [cytosol] + H2O [cytosol] + Glycerophosphoglycerol [periplasm] => ADP [cytosol] + Glycerophosphoglycerol [cytosol] + H+ [cytosol] + Phosphate [cytosol]. Sn-glycerol-3-phosphoglycerol transport via ABC system (periplasm), no gene assigned.
- 2 Phosphate [cytosol] + D-Glucose 6-phosphate [periplasm] => D-Glucose 6-phosphate [cytosol] + 2 Phosphate [periplasm]. Glucose-6-phosphate transport via phosphate antiport (periplasm), encoded by uhpT [WP_068225762_1].
- 2 Phosphate [cytosol] + D-Glucosamine 6-phosphate [periplasm] => D-Glucosamine 6-phosphate [cytosol] + 2 Phosphate [periplasm]. D-Glucosamine 6-phosphate transport via phosphate antiport (periplasm), encoded by uhpT [WP_068225762_1].
- L-Glutamate [periplasm] + H+ [periplasm] <=> L-Glutamate [cytosol] + H+ [cytosol]. L-glutamate transport via proton symport, reversible (periplasm), encoded by WP_068223503.1 or AYR53_RS09050 [WP_068280662_1].
- H2O [periplasm] <=> H2O [cytosol]. H2O transport via diffusion (periplasm), spontaneous (no gene).
- Myo-Inositol [periplasm] + Sodium [periplasm] => Myo-Inositol [cytosol] + Sodium [cytosol]. Na+/myo-inositol symporter (periplasm), encoded by AYR53_RS04590 [WP_068278956_1].
- 2 Phosphate [cytosol] + D-Mannose 6-phosphate [periplasm] => D-Mannose 6-phosphate [cytosol] + 2 Phosphate [periplasm]. Mannose-6-phosphate transport via phosphate antiport (periplasm), encoded by uhpT [WP_068225762_1].
- ATP [cytosol] + H2O [cytosol] + 1,2-didodecanoyl-sn-glycerol 3-phosphate [cytosol] => ADP [cytosol] + H+ [cytosol] + Phosphate [cytosol] + 1,2-didodecanoyl-sn-glycerol 3-phosphate [periplasm]. Phosphatidate transport via ABC system (n-C12:0, periplasm), encoded by AYR53_RS10885 [WP_068225138_1] or AYR53_RS03440 [WP_068279398_1].
- ATP [cytosol] + H2O [cytosol] + 1,2-ditetradecanoyl-sn-glycerol 3-phosphate [cytosol] => ADP [cytosol] + H+ [cytosol] + Phosphate [cytosol] + 1,2-ditetradecanoyl-sn-glycerol 3-phosphate [periplasm]. Phosphatidate transport via ABC system (n-C14:0, periplasm), encoded by AYR53_RS10885 [WP_068225138_1] or AYR53_RS03440 [WP_068279398_1].
- ATP [cytosol] + H2O [cytosol] + 1,2-dihexadecanoyl-sn-glycerol 3-phosphate [cytosol] => ADP [cytosol] + H+ [cytosol] + Phosphate [cytosol] + 1,2-dihexadecanoyl-sn-glycerol 3-phosphate [periplasm]. Phosphatidate transport via ABC system (n-C16:0, periplasm), encoded by AYR53_RS10885 [WP_068225138_1] or AYR53_RS03440 [WP_068279398_1].
- ATP [cytosol] + H2O [cytosol] + 1,2-dioctadecanoyl-sn-glycerol 3-phosphate [cytosol] => ADP [cytosol] + H+ [cytosol] + Phosphate [cytosol] + 1,2-dioctadecanoyl-sn-glycerol 3-phosphate [periplasm]. Phosphatidate transport via ABC system (n-C18:0, periplasm), encoded by AYR53_RS10885 [WP_068225138_1] or AYR53_RS03440 [WP_068279398_1].
- ATP [cytosol] + H2O [cytosol] + 1,2-dioctadec-11-enoyl-sn-glycerol 3-phosphate [cytosol] => ADP [cytosol] + H+ [cytosol] + Phosphate [cytosol] + 1,2-dioctadec-11-enoyl-sn-glycerol 3-phosphate [periplasm]. Phosphatidate transport via ABC system (n-C18:1, periplasm), encoded by AYR53_RS10885 [WP_068225138_1] or AYR53_RS03440 [WP_068279398_1].
- ATP [cytosol] + H2O [cytosol] + Phosphatidylethanolamine (didodecanoyl, n-C12:0) [cytosol] => ADP [cytosol] + H+ [cytosol] + Phosphate [cytosol] + Phosphatidylethanolamine (didodecanoyl, n-C12:0) [periplasm]. Phosphatidylethanolamine transport via ABC system (n-C12:0, periplasm), encoded by AYR53_RS10885 [WP_068225138_1] or AYR53_RS03440 [WP_068279398_1].
- ATP [cytosol] + H2O [cytosol] + Phosphatidylethanolamine (ditetradecanoyl, n-C14:0) [cytosol] => ADP [cytosol] + H+ [cytosol] + Phosphate [cytosol] + Phosphatidylethanolamine (ditetradecanoyl, n-C14:0) [periplasm]. Phosphatidylethanolamine transport via ABC system (n-C14:0, periplasm), encoded by AYR53_RS10885 [WP_068225138_1] or AYR53_RS03440 [WP_068279398_1].
- ATP [cytosol] + H2O [cytosol] + Phosphatidylethanolamine (dihexadecanoyl, n-C16:0) [cytosol] => ADP [cytosol] + H+ [cytosol] + Phosphate [cytosol] + Phosphatidylethanolamine (dihexadecanoyl, n-C16:0) [periplasm]. Phosphatidylethanolamine transport via ABC system (n-C16:0, periplasm), encoded by AYR53_RS10885 [WP_068225138_1] or AYR53_RS03440 [WP_068279398_1].
- ATP [cytosol] + H2O [cytosol] + Phosphatidylethanolamine (dihexadec-9enoyl, n-C16:1) [cytosol] => ADP [cytosol] + H+ [cytosol] + Phosphate [cytosol] + Phosphatidylethanolamine (dihexadec-9enoyl, n-C16:1) [periplasm]. Phosphatidylethanolamine transport via ABC system (n-C16:1, periplasm), encoded by AYR53_RS10885 [WP_068225138_1] or AYR53_RS03440 [WP_068279398_1].
- ATP [cytosol] + H2O [cytosol] + Phosphatidylethanolamine (dioctadecanoyl, n-C18:0) [cytosol] => ADP [cytosol] + H+ [cytosol] + Phosphate [cytosol] + Phosphatidylethanolamine (dioctadecanoyl, n-C18:0) [periplasm]. Phosphatidylethanolamine transport via ABC system (n-C18:0, periplasm), encoded by AYR53_RS10885 [WP_068225138_1] or AYR53_RS03440 [WP_068279398_1].
- ATP [cytosol] + H2O [cytosol] + Phosphatidylethanolamine (dioctadec-11-enoyl, n-C18:1) [cytosol] => ADP [cytosol] + H+ [cytosol] + Phosphate [cytosol] + Phosphatidylethanolamine (dioctadec-11-enoyl, n-C18:1) [periplasm]. Phosphatidylethanolamine transport via ABC system (n-C18:1, periplasm), encoded by AYR53_RS10885 [WP_068225138_1] or AYR53_RS03440 [WP_068279398_1].
- ATP [cytosol] + H2O [cytosol] + Phosphatidylglycerol (didodecanoyl, n-C12:0) [cytosol] => ADP [cytosol] + H+ [cytosol] + Phosphate [cytosol] + Phosphatidylglycerol (didodecanoyl, n-C12:0) [periplasm]. Phosphatidylglycerol transport via ABC system (n-C12:0, periplasm), encoded by AYR53_RS10885 [WP_068225138_1] or AYR53_RS03440 [WP_068279398_1].
- ATP [cytosol] + H2O [cytosol] + Phosphatidylglycerol (ditetradecanoyl, n-C14:0) [cytosol] => ADP [cytosol] + H+ [cytosol] + Phosphate [cytosol] + Phosphatidylglycerol (ditetradecanoyl, n-C14:0) [periplasm]. Phosphatidylglycerol transport via ABC system (n-C14:0, periplasm), encoded by AYR53_RS10885 [WP_068225138_1] or AYR53_RS03440 [WP_068279398_1].
- ATP [cytosol] + H2O [cytosol] + Phosphatidylglycerol (dihexadecanoyl, n-C16:0) [cytosol] => ADP [cytosol] + H+ [cytosol] + Phosphate [cytosol] + Phosphatidylglycerol (dihexadecanoyl, n-C16:0) [periplasm]. Phosphatidylglycerol transport via ABC system (n-C16:0, periplasm), encoded by AYR53_RS10885 [WP_068225138_1] or AYR53_RS03440 [WP_068279398_1].
- ATP [cytosol] + H2O [cytosol] + Phosphatidylglycerol (dioctadecanoyl, n-C18:0) [cytosol] => ADP [cytosol] + H+ [cytosol] + Phosphate [cytosol] + Phosphatidylglycerol (dioctadecanoyl, n-C18:0) [periplasm]. Phosphatidylglycerol transport via ABC system (n-C18:0, periplasm), encoded by AYR53_RS10885 [WP_068225138_1] or AYR53_RS03440 [WP_068279398_1].
- ATP [cytosol] + H2O [cytosol] + Protoheme [cytosol] => ADP [cytosol] + H+ [cytosol] + Phosphate [cytosol] + Protoheme [periplasm]. Protoheme transport via ABC system (periplasm) (EC 3.6.3.41), no gene assigned.
- H+ [periplasm] + L-Proline [periplasm] <=> H+ [cytosol] + L-Proline [cytosol]. L-proline reversible transport via proton symport (periplasm), encoded by AYR53_RS01730 [WP_068226139_1].
- Sodium [periplasm] + L-Proline [periplasm] => Sodium [cytosol] + L-Proline [cytosol]. Na+/Proline-L symporter (periplasm), no gene assigned.
- ATP [cytosol] + H2O [cytosol] + Putrescine [periplasm] => ADP [cytosol] + H+ [cytosol] + Phosphate [cytosol] + Putrescine [cytosol]. Putrescine transport via ABC system (periplasm) (EC 3.6.3.31), encoded by AYR53_RS03905 [WP_068279194_1].
- Quinate [periplasm] <=> Quinate [cytosol]. Quinate transport (periplasm), no gene assigned.
- Spermidine [cytosol] + H+ [periplasm] => H+ [cytosol] + Spermidine [periplasm]. Spermidine transport out via proton antiport (periplasm), encoded by AYR53_RS02220 [WP_068226057_1].
- H+ [periplasm] + Uridine [periplasm] <=> H+ [cytosol] + Uridine [cytosol]. Uridine transport in via proton symport (periplasm), no gene assigned.
- Agmatine [cytosol] + L-Arginine [periplasm] <=> L-Arginine [cytosol] + Agmatine [periplasm]. Arginine/agmatine antiport (periplasm), no gene assigned.
- L-Arginine [cytosol] + H+ [periplasm] => H+ [cytosol] + L-Arginine [periplasm]. L-arginine transport out via proton antiport (cytoplasm to periplasm), encoded by AYR53_RS05520 [WP_068225599_1].
- ATP [cytosol] + L-Cysteine [cytosol] + H2O [cytosol] => ADP [cytosol] + H+ [cytosol] + Phosphate [cytosol] + L-Cysteine [periplasm]. L-cysteine export via ABC system (cytoplasm to periplasm) (EC 3.6.3.21), encoded by cydD [WP_068222912_1] and cydC [WP_068222915_1].
- ATP [cytosol] + H2O [cytosol] + L-Cysteine [periplasm] => ADP [cytosol] + L-Cysteine [cytosol] + H+ [cytosol] + Phosphate [cytosol]. L-cysteine uptake via ABC system (periplasm) (EC 3.6.3.21), encoded by AYR53_RS10500 [WP_068224872_1] and AYR53_RS10505 [WP_068224874_1] and AYR53_RS05215 [WP_068225658_1].
- ATP [cytosol] + Reduced glutathione [cytosol] + H2O [cytosol] => ADP [cytosol] + H+ [cytosol] + Phosphate [cytosol] + Reduced glutathione [periplasm]. Glutathione export via ABC system (cytoplasm to periplasm), encoded by cydD [WP_068222912_1] and cydC [WP_068222915_1].
- ATP [cytosol] + H2O [cytosol] + Reduced glutathione [periplasm] => ADP [cytosol] + Reduced glutathione [cytosol] + H+ [cytosol] + Phosphate [cytosol]. Reduced glutathione via ABC system (periplasm), no gene assigned.
- Lactose [cytosol] + H+ [periplasm] => H+ [cytosol] + Lactose [periplasm]. Lactose transport via proton aniport (periplasm), encoded by AYR53_RS01990 [WP_068279637_1].
- H+ [periplasm] + Lactose [periplasm] <=> H+ [cytosol] + Lactose [cytosol]. Lactose transport via proton symport (periplasm), no gene assigned.
- H+ [periplasm] + L-Lysine [periplasm] => H+ [cytosol] + L-Lysine [cytosol]. L-lysine transport in via proton symport (periplasm), encoded by AYR53_RS06105 [WP_068225492_1].
- L-Lysine [cytosol] + H+ [periplasm] => H+ [cytosol] + L-Lysine [periplasm]. L-lysine transport out via proton antiport (cytoplasm to periplasm), encoded by AYR53_RS05520 [WP_068225599_1].
- H+ [periplasm] + Melibiose [periplasm] => H+ [cytosol] + Melibiose [cytosol]. Melibiose transport in via symport (periplasm), no gene assigned.
- Melibiose [cytosol] + H+ [periplasm] => H+ [cytosol] + Melibiose [periplasm]. Melibiose transport in via antiport (periplasm), encoded by AYR53_RS01990 [WP_068279637_1].

Genes: AYR53_RS00210, AYR53_RS01990, AYR53_RS05520, WP_068223503.1, AYR53_RS09050, AYR53_RS03520, AYR53_RS01925, AYR53_RS01730, cydD, cydC, AYR53_RS10500, AYR53_RS10505, AYR53_RS05215, ccpA, uhpT, AYR53_RS04280, AYR53_RS04590, AYR53_RS06105, AYR53_RS10885, AYR53_RS03440, AYR53_RS03905, AYR53_RS02220